Organism: Metarhizium robertsii ARSEF 23. Proteins placed by automatic annotation (unreviewed entries).

Other members. Genes: MAA_02155 (E9EQL4), MAA_03114 (E9ER72)

Pathway: glycerol degradation via glycerol kinase pathway (polyol metabolism) in Metarhizium robertsii ARSEF 23.
